# Folate transport and metabolism - Enterococcus devriesei
KEGG pathway ede04981
Organism: Enterococcus devriesei (Prokaryotes > Bacteria > Bacilli > Enterococcus)
Projected from a reference pathway through KEGG orthologs, so not all of it need apply to this organism.
Only part of this genome's gene assignments is listed here.
Class: Organismal Systems > Digestive system

## Genes
  AAEO79_05320: dihydrofolate reductase [K00287; EC 1.5.1.3]
  thyA (AAEO79_14325): (GenBank) thymidylate synthase [K00560; EC 2.1.1.45]
  glyA (AAEO79_09655): (GenBank) serine hydroxymethyltransferase [K00600; EC 2.1.2.1]
  AAEO79_08405: 5-formyltetrahydrofolate cyclo-ligase [K01934; EC 6.3.3.2]
